Inositol phosphate metabolism - Dickeya aquatica
KEGG pathway daq00562
Organism: Dickeya aquatica (Prokaryotes > Bacteria > Enterobacteria > Dickeya)
The steps and any description are KEGG's general ones. This genome's genes are matched to them by orthology.
Class: Metabolism > Carbohydrate metabolism

Reactions
- 1D-myo-Inositol 3-phosphate => myo-Inositol. 1D-myo-Inositol 3-phosphate + H2O <=> myo-Inositol + Orthophosphate (R01187, EC 3.1.3.25). Catalysed by myo-inositol-1(or 4)-monophosphatase: suhB (DAQ1742_01088).
- Inositol 1-phosphate => myo-Inositol. Inositol 1-phosphate + H2O <=> myo-Inositol + Orthophosphate (R01185, EC 3.1.3.25). Catalysed by myo-inositol-1(or 4)-monophosphatase: suhB.
- myo-Inositol <=> 2,4,6/3,5-Pentahydroxycyclohexanone. myo-Inositol + NAD+ <=> 2,4,6/3,5-Pentahydroxycyclohexanone + NADH + H+ (R01183, EC 1.1.1.18). Catalysed by myo-inositol 2-dehydrogenase / D-chiro-inositol 1-dehydrogenase: idhA (DAQ1742_00803).
- 2,4,6/3,5-Pentahydroxycyclohexanone <=> 3D-3,5/4-Trihydroxycyclohexane-1,2-dione. 2,4,6/3,5-Pentahydroxycyclohexanone <=> 3D-3,5/4-Trihydroxycyclohexane-1,2-dione + H2O (R02782, EC 4.2.1.44). Catalysed by inosose dehydratase: mocC (DAQ1742_00809).
- 3D-3,5/4-Trihydroxycyclohexane-1,2-dione => 5-Deoxy-D-glucuronate. 3D-3,5/4-Trihydroxycyclohexane-1,2-dione + H2O <=> 5-Deoxy-D-glucuronate (R08603, EC 3.7.1.22). Catalysed by 3D-(3,5/4)-trihydroxycyclohexane-1,2-dione acylhydrolase (decyclizing): iolD (DAQ1742_00799).
- 5-Deoxy-D-glucuronate <=> 2-Deoxy-5-keto-D-gluconic acid (R08503, EC 5.3.1.30). Catalysed by 5-deoxy-glucuronate isomerase: iolB (DAQ1742_00810).
- 2-Deoxy-5-keto-D-gluconic acid => 2-Deoxy-5-keto-D-gluconic acid 6-phosphate. 2-Deoxy-5-keto-D-gluconic acid + ATP <=> 2-Deoxy-5-keto-D-gluconic acid 6-phosphate + ADP (R05661, EC 2.7.1.92). Catalysed by 5-dehydro-2-deoxygluconokinase: DAQ1742_00808.
- 3-Oxopropanoate => Acetyl-CoA. 3-Oxopropanoate + CoA + NAD+ <=> Acetyl-CoA + CO2 + NADH + H+ (R00705, EC 1.2.1.18, 1.2.1.27). Catalysed by malonate-semialdehyde dehydrogenase (acetylating) / methylmalonate-semialdehyde dehydrogenase: iolA (DAQ1742_00798).
- 3-Oxopropanoate => Acetyl-CoA. 3-Oxopropanoate + CoA + NADP+ <=> Acetyl-CoA + CO2 + NADPH + H+ (R00706, EC 1.2.1.18). Catalysed by malonate-semialdehyde dehydrogenase (acetylating) / methylmalonate-semialdehyde dehydrogenase: iolA.
- Glycerone phosphate => D-Glyceraldehyde 3-phosphate. D-Glyceraldehyde 3-phosphate <=> Glycerone phosphate (R01015, EC 5.3.1.1). Catalysed by triosephosphate isomerase (TIM): tpiA (DAQ1742_04308).
- myo-Inositol 4-phosphate => myo-Inositol. myo-Inositol 4-phosphate + H2O <=> myo-Inositol + Orthophosphate (R01186, EC 3.1.3.25). Catalysed by myo-inositol-1(or 4)-monophosphatase: suhB.
- Phytic acid => Inositol 1,2,3,5,6-pentakisphosphate. Phytic acid + H2O <=> Inositol 1,2,3,5,6-pentakisphosphate + Orthophosphate (R03372, EC 3.1.3.26). Catalysed by 4-phytase / acid phosphatase: DAQ1742_00052.
- 1D-chiro-Inositol <=> 1-Keto-D-chiro-inositol. 1D-chiro-Inositol + NAD+ <=> 1-Keto-D-chiro-inositol + NADH + H+ (R09951, EC 1.1.1.369). Catalysed by myo-inositol 2-dehydrogenase / D-chiro-inositol 1-dehydrogenase: idhA.

Compounds on the reference map, across all species
Acetyl-CoA; D-Glucose 6-phosphate; Glycerone phosphate; D-Glyceraldehyde 3-phosphate; myo-Inositol; D-Glucuronate; 3-Oxopropanoate; D-Tagaturonate; 1,2-Diacyl-sn-glycerol; 2,4,6/3,5-Pentahydroxycyclohexanone; Inositol 1-phosphate; 1-Phosphatidyl-D-myo-inositol; Phytic acid; 1D-myo-Inositol 1,4-bisphosphate; 1D-myo-Inositol 1,3,4-trisphosphate; D-myo-Inositol 1,4,5-trisphosphate; 1D-myo-Inositol 1,3,4,5-tetrakisphosphate; 1-Phosphatidyl-1D-myo-inositol 4-phosphate; 1D-myo-Inositol 1,3,4,5,6-pentakisphosphate; myo-Inositol 4-phosphate; D-Bornesitol; L-Bornesitol; 1D-myo-Inositol 3-phosphate; D-myo-Inositol 1,3-bisphosphate; D-myo-Inositol 3,4-bisphosphate; 3D-3,5/4-Trihydroxycyclohexane-1,2-dione; 1D-myo-Inositol 1,3,4,6-tetrakisphosphate; 1D-myo-Inositol 3,4,5,6-tetrakisphosphate; 1-Phosphatidyl-1D-myo-inositol 3-phosphate; D-myo-Inositol 1,2,4,5,6-pentakisphosphate; Inositol 1,2,3,5,6-pentakisphosphate; 1-Phosphatidyl-D-myo-inositol 4,5-bisphosphate; Phosphatidylinositol-3,4,5-trisphosphate; scyllo-Inositol; 2-Deoxy-5-keto-D-gluconic acid; 2-Deoxy-5-keto-D-gluconic acid 6-phosphate; 1-Diphosinositol pentakisphosphate; 5-PP-InsP5; 1-Phosphatidyl-1D-myo-inositol 3,4-bisphosphate; 1D-myo-Inositol 1,4,5,6-tetrakisphosphate; 1-Phosphatidyl-1D-myo-inositol 3,5-bisphosphate; 1-Phosphatidyl-1D-myo-inositol 5-phosphate; 5-Deoxy-D-glucuronate; CDP-1L-myo-inositol; Bis(1L-myo-inositol)-3,1'-phosphate 1-phosphate; 1D-chiro-Inositol; 1-Keto-D-chiro-inositol; 1D-myo-Inositol 1,5-bis(diphosphate) 2,3,4,6-tetrakisphosphate; 3-Dehydro-scyllo-inosose; 5-Dehydro-L-gluconate

Related pathways
- Glycolysis / Gluconeogenesis; Citrate cycle (TCA cycle); Pentose and glucuronate interconversions; Glycerophospholipid metabolism
